One subsystem of EMBL GEMs Legionella feeleii WO 44C, a genome-scale metabolic model of Legionella feeleii WO 44C: 26 reactions and 23 genes.
The model file names no subsystems; reactions are grouped by the subsystem or pathway that their identifiers have in BiGG, VMH, KEGG or MetaCyc, so a group may be only a fragment of its pathway.

1. 4-aminobutyrate transaminase, EC 2.6.1.19
   4-Aminobutanoate + 2-Oxoglutarate → L-Glutamate + Succinic semialdehyde  (cytosol)
   Genes: WP_058445555.1 or WP_058445891.1

2. N-acetylglutamate synthase, EC 2.3.1.1
   Acetyl-CoA + L-Glutamate → N-Acetyl-L-glutamate + Coenzyme A + H+  (cytosol)

3. Acetylornithine transaminase, EC 2.6.1.11
   N2-Acetyl-L-ornithine + 2-Oxoglutarate ⇌ N-Acetyl-L-glutamate 5-semialdehyde + L-Glutamate  (cytosol)
   Genes: WP_058445891.1

4. N-acetylornithine deacetylase
   N-Acetyl-L-glutamate 5-semialdehyde + H2O → Acetate + L-Glutamate 5-semialdehyde  (cytosol)
   Genes: WP_058443676.1

5. L-glutamate 5-semialdehyde dehydratase (spontaneous)
   L-Glutamate 5-semialdehyde → 1-Pyrroline-5-carboxylate + H+ + H2O  (cytosol)
   Genes: none (spontaneous)

6. 1-pyrroline-5-carboxylate dehydrogenase, EC 1.5.1.12
   1-Pyrroline-5-carboxylate + 2 H2O + Nicotinamide adenine dinucleotide → L-Glutamate + H+ + Nicotinamide adenine dinucleotide - reduced  (cytosol)
   Genes: WP_058444458.1

7. Glutamate 5-kinase, EC 2.7.2.11
   ATP + L-Glutamate → ADP + L-Glutamate 5-phosphate  (cytosol)
   Genes: WP_058443856.1

8. Glutamate-5-semialdehyde dehydrogenase, EC 1.2.1.41
   L-Glutamate 5-phosphate + H+ + Nicotinamide adenine dinucleotide phosphate - reduced → L-Glutamate 5-semialdehyde + Nicotinamide adenine dinucleotide phosphate + Phosphate  (cytosol)
   Genes: WP_058443855.1

9. Pyrroline-5-carboxylate reductase, EC 1.5.1.2
   1-Pyrroline-5-carboxylate + 2 H+ + Nicotinamide adenine dinucleotide phosphate - reduced → Nicotinamide adenine dinucleotide phosphate + L-Proline  (cytosol)
   Genes: WP_058446928.1

10. Proline dehydrogenase, EC 1.5.99.8
   Flavin adenine dinucleotide oxidized + L-Proline → 1-Pyrroline-5-carboxylate + Flavin adenine dinucleotide reduced + H+  (cytosol)
   Genes: WP_058444458.1

11. Succinate-semialdehyde dehydrogenase (NAD), EC 1.2.1.24
   H2O + Nicotinamide adenine dinucleotide + Succinic semialdehyde → 2 H+ + Nicotinamide adenine dinucleotide - reduced + Succinate  (cytosol)
   Genes: WP_058443275.1 or WP_058448055.1

12. Succinate-semialdehyde dehydrogenase (NADP), EC 1.2.1.79
   H2O + Nicotinamide adenine dinucleotide phosphate + Succinic semialdehyde → 2 H+ + Nicotinamide adenine dinucleotide phosphate - reduced + Succinate  (cytosol)
   Genes: WP_058443275.1 or WP_058448055.1

13. Acetylornithine deacetylase, EC 3.5.1.16
   N2-Acetyl-L-ornithine + H2O → Acetate + Ornithine  (cytosol)
   Genes: WP_058443676.1

14. Ornithine cyclodeaminase, EC 4.3.1.12
   Ornithine → Ammonium + L-Proline  (cytosol)
   Genes: WP_058444505.1 or WP_058444907.1

15. Ornithine transaminase, EC 2.6.1.13
   2-Oxoglutarate + Ornithine → L-Glutamate + L-Glutamate 5-semialdehyde  (cytosol)
   Genes: WP_058445891.1

16. Aminopeptidase (pro-gly)
   H2O + L-Prolinylglycine → Glycine + L-Proline  (cytosol)
   Genes: WP_058446107.1 or WP_058446547.1 or WP_058446552.1

17. Arginine decarboxylase, EC 4.1.1.19
   L-Arginine + H+ → Agmatine + CO2  (periplasm)
   Genes: WP_058444061.1

18. Argininosuccinate synthase, EC 6.3.4.5
   L-Aspartate + ATP + L-Citrulline → AMP + N(omega)-(L-Arginino)succinate + H+ + Diphosphate  (cytosol)
   Genes: WP_058444294.1

19. Argininosuccinate lyase, EC 4.3.2.1
   N(omega)-(L-Arginino)succinate ⇌ L-Arginine + Fumarate  (cytosol)
   Genes: WP_058444296.1

20. Arginine decarboxylase, EC 4.1.1.19
   L-Arginine + H+ → Agmatine + CO2  (cytosol)
   Genes: WP_058444061.1

21. Arginine succinyltransferase, EC 2.3.1.109
   L-Arginine + Succinyl-CoA → Coenzyme A + H+ + N2-Succinyl-L-arginine  (cytosol)
   Genes: WP_058444450.1

22. Succinylarginine dihydrolase, EC 3.5.3.23
   2 H+ + 2 H2O + N2-Succinyl-L-arginine → CO2 + 2 Ammonium + N2-Succinyl-L-ornithine  (cytosol)
   Genes: WP_058444446.1

23. Succinylornithine transaminase, EC 2.6.1.81
   2-Oxoglutarate + N2-Succinyl-L-ornithine → L-Glutamate + N2-Succinyl-L-glutamate 5-semialdehyde  (cytosol)
   Genes: WP_058444446.1

24. Succinylglutamic semialdehyde dehydrogenase, EC 1.2.1.71
   H2O + Nicotinamide adenine dinucleotide + N2-Succinyl-L-glutamate 5-semialdehyde → 2 H+ + Nicotinamide adenine dinucleotide - reduced + N2-Succinyl-L-glutamate  (cytosol)
   Genes: WP_058444448.1

25. Succinylglutamate desuccinylase, EC 3.5.1.96
   H2O + N2-Succinyl-L-glutamate → L-Glutamate + Succinate  (cytosol)

26. Carbamoyl-phosphate synthase (glutamine-hydrolysing), EC 6.3.5.5
   2 ATP + L-Glutamine + H2O + Bicarbonate → 2 ADP + Carbamoyl phosphate + L-Glutamate + 2 H+ + Phosphate  (cytosol)
   Genes: WP_058445594.1 or WP_058446542.1 or WP_058446640.1 or (WP_058446542.1 and WP_058446640.1)

Genes: WP_058445555.1, WP_058445891.1, WP_058443676.1, WP_058446107.1, WP_058446547.1, WP_058446552.1, WP_058444061.1, WP_058444296.1, WP_058444294.1, WP_058444450.1, WP_058445594.1, WP_058446542.1, WP_058446640.1, WP_058443855.1, WP_058443856.1, WP_058444505.1, WP_058444907.1, WP_058444458.1, WP_058446928.1, WP_058444446.1, WP_058444448.1, WP_058443275.1, WP_058448055.1

Subsystem: Arginine and proline metabolism